Nitrate reduction (assimilation) in Bacteroides intestinalis

Class: Nitrogen metabolism. Proteins placed by automatic annotation (unreviewed entries).

Member: nitrite reductase (cytochrome; ammonia-forming) (EC 1.7.2.2). Genes: nrfA (EAJ06_05390, A0A3E4IJJ3)
  6 Fe(III)-[cytochrome c] + NH4(+) + 2 H2O = 6 Fe(II)-[cytochrome c] + nitrite + 8 H(+) [RHEA:13089]
